# Carbapenem biosynthesis - Sugiyamaella lignohabitans
KEGG pathway slb00332
Organism: Sugiyamaella lignohabitans (Eukaryotes > Fungi > Ascomycetes > Dipodascomycetes)
The steps and any description are KEGG's general ones. This genome's genes are matched to them by orthology.
Class: Metabolism > Biosynthesis of other secondary metabolites

Carbapenems are broad-spectrum beta-lactam antibiotics, which are often considered as the antibiotics of last resort. A naturally occurring carbapenem, thienamycin, was first discovered in Streptomyces cattleya. This diagram shows how a simple carbapenem, carbapenem-3-carboxylate, is synthesized from malonyl-CoA and pyrroline-5-carboxylate. For structurally complex carbapenems, such as thienamycin, olivanic acid, epi-thienamycin and carbapenems of the OA-6129 group, uncertainty remains about the mechanism and timing for the inversion of the C-5 carbapenam bridgehead, the desaturation of the C-2/C-3 bond and the attachment of the C-2 and C-6 side chains.

## Reactions
L-Glutamate => L-Glutamyl 5-phosphate. ATP + L-Glutamate <=> ADP + L-Glutamyl 5-phosphate (R00239, EC 2.7.2.11). Catalysed by glutamate 5-kinase: PRO1 (AWJ20_2894).
L-Glutamyl 5-phosphate => L-Glutamate 5-semialdehyde. L-Glutamate 5-semialdehyde + Orthophosphate + NADP+ <=> L-Glutamyl 5-phosphate + NADPH + H+ (R03313, EC 1.2.1.41). Catalysed by glutamate-5-semialdehyde dehydrogenase: PRO2 (AWJ20_4637).
